Organism: Meridianimarinicoccus roseus. Proteins placed by automatic annotation (unreviewed entries).

Member: tRNA (guanine(46)-N(7))-methyltransferase (EC 2.1.1.33). Genes: trmB (DKT77_07225, A0A2V2LJE8)
  guanosine(46) in tRNA + S-adenosyl-L-methionine = N(7)-methylguanosine(46) in tRNA + S-adenosyl-L-homocysteine [RHEA:42708]

Pathway: N(7)-methylguanine-tRNA biosynthesis (trna modification) in Meridianimarinicoccus roseus.
